One subsystem of EMBL GEMs Vibrio panuliri CAIM 703, a genome-scale metabolic model of Vibrio panuliri CAIM 703: 7 reactions and 10 genes.
The model file names no subsystems; reactions are grouped by the subsystem or pathway that their identifiers have in BiGG, VMH, KEGG or MetaCyc, so a group may be only a fragment of its pathway.

1. Isocitrate lyase, EC 4.1.3.1
   Isocitrate -> Glyoxylate + Succinate  (cytosol)
   Genes: WP_075710043.1

2. Malate synthase, EC 2.3.3.9
   Acetyl-CoA + Glyoxylate + H2O -> CoA + H+ + L-Malate  (cytosol)
   Genes: WP_075710041.1

3. Malic enzyme (NAD), EC 1.1.1.39
   L-Malate + NAD+ -> CO2 + NADH + Pyruvate  (cytosol)
   Genes: WP_075708617.1 or WP_075711167.1

4. Inorganic diphosphatase, EC 3.6.1.1
   H2O + Diphosphate -> H+ + 2 Phosphate  (cytosol)
   Genes: WP_075706983.1 or WP_075708934.1 or WP_075709276.1 or WP_075710077.1

5. Inorganic triphosphatase, EC 3.6.1.25
   H2O + Inorganic triphosphate -> H+ + Phosphate + Diphosphate  (cytosol)
   Genes: WP_075706983.1 or WP_075710077.1

6. Phosphoenolpyruvate carboxylase, EC 4.1.1.31
   CO2 + H2O + Phosphoenolpyruvate -> H+ + Oxaloacetate + Phosphate  (cytosol)
   Genes: WP_075711339.1

7. Phosphoenolpyruvate carboxykinase, EC 4.1.1.49
   ATP + Oxaloacetate -> ADP + CO2 + Phosphoenolpyruvate  (cytosol)
   Genes: WP_075710489.1

Subsystem: Anaplerotic Reactions